Organism: Cenchrus purpureus
Source: MapMan bin assignment (PLAZA 5.0)

Genes assigned to this bin (55):
GWHGAORA001944, GWHGAORA003301, GWHGAORA005348, GWHGAORA005359, GWHGAORA005387, GWHGAORA005404, GWHGAORA008017, GWHGAORA011225, GWHGAORA011316, GWHGAORA011375, GWHGAORA012017, GWHGAORA012092, GWHGAORA012111, GWHGAORA015354, GWHGAORA016596, GWHGAORA020782, GWHGAORA020783, GWHGAORA023293, GWHGAORA023774, GWHGAORA028963, GWHGAORA030396, GWHGAORA030403, GWHGAORA030428, GWHGAORA030530, GWHGAORA030531,
GWHGAORA031122, GWHGAORA031123, GWHGAORA031493, GWHGAORA031505, GWHGAORA036586, GWHGAORA036967, GWHGAORA037072, GWHGAORA038264, GWHGAORA040093, GWHGAORA040122, GWHGAORA042792, GWHGAORA042846, GWHGAORA044903, GWHGAORA045312, GWHGAORA045313, GWHGAORA045860, GWHGAORA045862, GWHGAORA045863, GWHGAORA045982, GWHGAORA046004, GWHGAORA046009, GWHGAORA047735, GWHGAORA047744, GWHGAORA056645, GWHGAORA057561,
GWHGAORA058331, GWHGAORA059198, GWHGAORA061404, GWHGAORA061449, GWHGAORA063707

MapMan bin: Vesicle trafficking > exocytic trafficking > Exocyst complex > component EXO70
Identifier: 22.5.1.1
Parent bin: Vesicle trafficking > exocytic trafficking > Exocyst complex
